Exchange and demand reactions in Leptospira wolffii serovar Khorat str Khorat H2
Subsystem of EMBL GEMs Leptospira wolffii serovar Khorat str Khorat H2, a genome-scale metabolic model of Leptospira wolffii serovar Khorat str Khorat H2. It holds 131 reactions.

Boundary reactions, extracellular space, both ways: D-Glucose; H2O; H+; 2-Phosphoglycolate; 3,4-Dihydroxybenzoate; L-Leucine; 4-Hydroxybenzoate; Chloride; Dextrin; L Arabinitol; Acetoacetate; Acetaldehyde; Acetate; N-Acetyl-D-mannosamine; Phosphate; Ammonium; L-Malate; D-Alanyl-D-alanine; L-Asparagine; D-Alanine; Allantoin; Cys-Gly; N-Acetyl-D-glucosamine(anhydrous)N-Acetylmuramic acid; Fe3+; L-Aspartate; Arsenite; Arsenate; Potassium; L-Proline; Methanol; R R 2 3 Butanediol; Butanol; Butyrate (n-C4:0); Calcium; Choline sulfate; Citrate; Magnesium; Mn2+; Co2+; Zinc; Formate; Cold adapted KDO(2)-lipid (A); Oxalate; CO2; Cu2+; O2; L-Glutamate; Diacetyl; Decanoate (n-C10:0); Ethanolamine; Ethanol; H2; Fe2+; Enterochelin; Fe-enterobactin; D-Fructose; Sn-Glycero-3-phosphoethanolamine; D-Galactose; Reduced glutathione; D-Gluconate; D-Glucarate; D-Glucuronate; Glycerol 3-phosphate; D-Glyceraldehyde; Glycine betaine; Glycolate; Glycerol; 4-Amino-4-deoxy-L-arabinose modified core oligosaccharide lipid A (G. metallireducens, variant 1); 4-Amino-4-deoxy-L-arabinose modified core oligosaccharide lipid A (G. metallireducens, variant 2); Oxidized glutathione; Hydrogen peroxide; Guanine; Hydrogen sulfide; 4-Hydroxyphenylacetate; Hypoxanthine; Hexanoate (n-C6:0); Taurine; Indole 3 acetaldehyde; L-Isoleucine; Myo-Inositol; KDO(2)-lipid IV(A); Lactose; KDO(2)-lipid (A); L-Lactate; Maltoheptaose; Two linked disacharide pentapeptide murein units (uncrosslinked, middle of chain); Two disacharide linked murein units, pentapeptide crosslinked tetrapeptide (A2pm->D-ala) (middle of chain); Two disacharide linked murein units, pentapeptide corsslinked tripeptide (A2pm->A2pm) (middle of chain); Three linked disacharide pentapeptide murein units (uncrosslinked, middle of chain); Three disacharide linked murein units (pentapeptide crosslinked tetrapeptide (A2pm->D-ala) tetrapeptide corsslinked tetrapeptide (A2pm->D-ala)) (middle of chain); Melibiose; L-Methionine; Molybdate; Undecaprenyl-diphospho-N-acetylmuramoyl-(N-acetylglucosamine)-L-ala-D-glu-meso-2,6-diaminopimeloyl-D-ala-D-ala; Undecaprenyl diphosphate; NMN; Nitrite; N Ribosylnicotinamide C11H15N2O5; Nitrate; Nitric oxide; Octanoate (n-C8:0); Phenylacetic acid; (R)-Pantothenate; Propionate (n-C3:0); Putrescine; Pyruvate; Sulfate; L-Valine; Spermidine; Urea; D-Sorbitol; Sulfite; Sulfur; Sucrose; D-tartrate; Trimethylamine; Trimethylamine N-oxide; Toluene; Trehalose; Thiosulfate; Undecaprenyl phosphate; Xanthosine; D-Xylose.
Boundary reactions, cytosol, leaves the system: 2-Octaprenyl-6-hydroxyphenol; P-Cresol; 4-Hydroxy-benzyl alcohol; 5'-deoxyribose; Bis-molybdopterin guanine dinucleotide; Heme O; Lipoate (protein bound); Siroheme.